Protoheme biosynthesis in Mycolicibacterium mucogenicum DSM 44124

Class: Porphyrin-containing compound metabolism. Proteins placed by automatic annotation (unreviewed entries).

Member: coproporphyrinogen III oxidase (coproporphyrin-forming) (EC 1.3.3.15). Genes: C1S78_012325 (A0A8E4RC28)
  coproporphyrinogen III + 3 O2 = coproporphyrin III + 3 H2O2 [RHEA:43436]
Member: coproporphyrin ferrochelatase (EC 4.99.1.9). Genes: cpfC (C1S78_013655, A0A8E4RDB1)
  Fe-coproporphyrin III + 2 H(+) = coproporphyrin III + Fe(2+) [RHEA:49572]
